Organism: Lonicera japonica
Source: MapMan bin assignment (PLAZA 5.0)

CCB maturation system (4):
Lj1A993G71, Lj6C798T8, Lj6P721T41, Lj7A617G76

CCS maturation system (4):
Lj2P1238T83, Lj5C201T4, Lj8A160T67, Lj9P89T19

Factor (1):
Lj4A136T80

Factor (1):
Lj9A418T22

MapMan bin: Photosynthesis > photophosphorylation > cytochrome b6/f complex > assembly
Identifier: 1.1.2.9
Parent bin: Photosynthesis > photophosphorylation > cytochrome b6/f complex
Child terms with annotated genes: Photosynthesis > photophosphorylation > cytochrome b6/f complex > assembly > CCB cytochrome b6 maturation system (system IV) (4); Photosynthesis > photophosphorylation > cytochrome b6/f complex > assembly > CCS cytochrome f/c6 maturation system (system II) (4); Photosynthesis > photophosphorylation > cytochrome b6/f complex > assembly > assembly factor (HCF164) (1); Photosynthesis > photophosphorylation > cytochrome b6/f complex > assembly > assembly factor (DAC) (1)
